AMP biosynthesis via de novo pathway in Marinifilum flexuosum

Class: Purine metabolism. Proteins placed by automatic annotation (unreviewed entries).

Sub-pathway: AMP from IMP
Step 1 of 2: adenylosuccinate synthase (EC 6.3.4.4). Genes: purA (BXY64_0964, A0A419X8P1)
  IMP + L-aspartate + GTP = N(6)-(1,2-dicarboxyethyl)-AMP + GDP + phosphate + 2 H(+) [RHEA:15753]
Step 2 of 2: adenylosuccinate lyase (EC 4.3.2.2). Genes: BXY64_3766 (A0A419WMY3)
  N(6)-(1,2-dicarboxyethyl)-AMP = fumarate + AMP [RHEA:16853]
  (2S)-2-[5-amino-1-(5-phospho-beta-D-ribosyl)imidazole-4-carboxamido]succinate = 5-amino-1-(5-phospho-beta-D-ribosyl)imidazole-4-carboxamide + fumarate [RHEA:23920]
